NAD(+) biosynthesis in Penicillium steckii

Class: Cofactor biosynthesis. Proteins placed by automatic annotation (unreviewed entries).

Sub-pathway: NAD(+) from nicotinamide D-ribonucleotide
Step 1 of 1: nicotinamide-nucleotide adenylyltransferase (EC 2.7.7.1). Genes: PENSTE_c012G02588 (A0A1V6T5I4)
  beta-nicotinamide D-ribonucleotide + ATP + H(+) = diphosphate + NAD(+) [RHEA:21360]

Sub-pathway: nicotinate D-ribonucleotide from nicotinate
Step 1 of 1: nicotinate phosphoribosyltransferase (EC 6.3.4.21). Genes: PENSTE_c002G04734 (A0A1V6TV87)
  5-phospho-alpha-D-ribose 1-diphosphate + nicotinate + ATP + H2O = nicotinate beta-D-ribonucleotide + ADP + phosphate + diphosphate [RHEA:36163]

Sub-pathway: quinolinate from L-kynurenine
Step 1 of 3: kynurenine 3-monooxygenase (EC 1.14.13.9). Genes: BNA4 (PENSTE_c010G02085, A0A1V6T7U2)
  L-kynurenine + NADPH + O2 + H(+) = 3-hydroxy-L-kynurenine + NADP(+) + H2O [RHEA:20545]
Step 2 of 3: kynureninase (EC 3.7.1.3). Genes: BNA5 (PENSTE_c005G01517, A0A1V6TKX7)
  L-kynurenine + H2O = anthranilate + L-alanine + H(+) [RHEA:16813]
  3-hydroxy-L-kynurenine + H2O = 3-hydroxyanthranilate + L-alanine + H(+) [RHEA:25143]
Step 2 of 3: kynureninase (EC 3.7.1.3). Genes: BNA5 (PENSTE_c001G10322, A0A1V6U2T3)
  3-hydroxy-L-kynurenine + H2O = 3-hydroxyanthranilate + L-alanine + H(+) [RHEA:25143]
  L-kynurenine + H2O = anthranilate + L-alanine + H(+) [RHEA:16813]
Step 3 of 3: 3-hydroxyanthranilate 3,4-dioxygenase (EC 1.13.11.6). Genes: BNA1 (PENSTE_c034G03878, A0A1V6SKQ8)
  3-hydroxyanthranilate + O2 = (2Z,4Z)-2-amino-3-carboxymuconate 6-semialdehyde [RHEA:17953]

Sub-pathway: nicotinate D-ribonucleotide from quinolinate
Step 1 of 1: nicotinate-nucleotide diphosphorylase (carboxylating) (EC 2.4.2.19). Genes: PENSTE_c002G04562 (A0A1V6TTU0)
  nicotinate beta-D-ribonucleotide + CO2 + diphosphate = quinolinate + 5-phospho-alpha-D-ribose 1-diphosphate + 2 H(+) [RHEA:12733]

Sub-pathway: deamido-NAD(+) from nicotinate D-ribonucleotide
Step 1 of 1: nicotinate-nucleotide adenylyltransferase (EC 2.7.7.18); nicotinamide-nucleotide adenylyltransferase (EC 2.7.7.1). Genes: PENSTE_c027G07689 (A0A1V6SNQ0)
  nicotinate beta-D-ribonucleotide + ATP + H(+) = deamido-NAD(+) + diphosphate [RHEA:22860]
  beta-nicotinamide D-ribonucleotide + ATP + H(+) = diphosphate + NAD(+) [RHEA:21360]

Sub-pathway: NAD(+) from deamido-NAD(+) (L-Gln route)
Step 1 of 1: NAD(+) synthase (glutamine-hydrolyzing) (EC 6.3.5.1). Genes: PENSTE_c013G05492 (A0A1V6T2C8)
  deamido-NAD(+) + L-glutamine + ATP + H2O = L-glutamate + AMP + diphosphate + NAD(+) + H(+) [RHEA:24384]
